L-methionine salvage cycle I (bacteria and plants)

Organism: Spirodela polyrhiza
Source: SpirodelaCyc enzyme list, placed on PMN pathways by enzyme name (computationally predicted pathway/genome database)

Reaction steps:
[S-adenosyl-L-methionine biosynthesis]
1. ATP + L-methionine + H2O => S-adenosyl-L-methionine + phosphate + diphosphate (EC 2.5.1.6; S-ADENMETSYN-RXN)
   enzyme: methionine adenosyltransferase, encoded by SPIPO3G0072100, SPIPO6G0020200, SPIPO27G0012000
[spermidine biosynthesis I]
2. S-adenosyl-L-methionine + H+ => S-adenosyl 3-(methylsulfanyl)propylamine + CO2 (EC 4.1.1.50; SAMDECARB-RXN)
   enzyme: S-adenosylmethionine decarboxylase, encoded by SPIPO5G0023000, SPIPO1G0013800, SPIPO9G0049500
3. putrescine + S-adenosyl 3-(methylsulfanyl)propylamine => H+ + spermidine + S-methyl-5'-thioadenosine (EC 2.5.1.16; SPERMIDINESYN-RXN)
   enzyme: spermidine synthase, encoded by SPIPO12G0011300, SPIPO14G0031500
[S-methyl-5'-thioadenosine degradation I]
4. S-methyl-5'-thioadenosine + H2O => 5-(methylsulfanyl)-D-ribose + adenine (EC 3.2.2.9, 3.2.2.16; METHYLTHIOADENOSINE-NUCLEOSIDASE-RXN)
   enzyme: 5'-methylthioadenosine nucleosidase, encoded by SPIPO5G0066800, SPIPO1G0062200, SPIPO26G0002500
5. ATP + 5-(methylsulfanyl)-D-ribose => H+ + ADP + S-methyl-5-thio-α-D-ribose 1-phosphate (EC 2.7.1.100; 5-METHYLTHIORIBOSE-KINASE-RXN)
   enzyme: MTR kinase, encoded by SPIPO18G0038400

Genes (12): SPIPO3G0072100, SPIPO6G0020200, SPIPO27G0012000, SPIPO5G0023000, SPIPO1G0013800, SPIPO9G0049500, SPIPO12G0011300, SPIPO14G0031500, SPIPO5G0066800, SPIPO1G0062200, SPIPO26G0002500, SPIPO18G0038400

Identifier: PWY-7528
Synonyms: 5'-methylthioadenosine cycle; MTA cycle; Yang cycle
Pathway class: L-methionine Salvage
Sub-pathways: S-methyl-5'-thioadenosine degradation I; spermidine biosynthesis I; S-adenosyl-L-methionine biosynthesis
Evidence in the reference record: computational

Summary (from the reference record of this pathway):
The biosynthesis of several important metabolites involves the consumption of L-methionine through the utilization of S-adenosyl-L-methionine (SAM), in a reaction that releases S-methyl-5'-thioadenosine (MTA). These metabilites include polyamines (see spermine biosynthesis, spermidine biosynthesis I and aminopropylcadaverine biosynthesis), ethene (see ethylene biosynthesis I (plants)), and bacterial auto-inducers (see autoinducer AI-1 biosynthesis). S-methyl-5'-thioadenosine is a strong inhibitor of polyamine biosynthesis and transmethylation reactions, and its concentration is tightly regulated through the methionine salvage cycle, where MTA is recycled through a series of reactions back to L-methionine. The methionine salvage pathway, also called the Yang cycle, is present with some variations in all types of organisms [PMID 19946895] (Escherichia coli is a notorious exception). It has been partially characterized from a number of organisms, including bacteria [PMID 8227039, 7852397, 8694776, 9880484, 11371200], plants, yeast [PMID 3906034], protozoal parasites [PMID 8585735, 11443076] and rat [PMID 7007366, 7068632, 7852397]. The pathway was best studied in the Gram-negative bacterium Klebsiella pneumoniae. While most of the pathway is conserved among all organisms, several variants exist that differ in the initial steps of the pathway, between S-methyl-5'-thioadenosine (MTA) and 5-(methylthio)ribulose 1-phosphate (MTRP). These variants, describing bacteria and plants, higher eukaryotes, and protozoa, are described by several pathways under S-methyl-5'-thioadenosine Degradation. This metabolic differences in the early steps of the methionine salvage pathway are being exploited for developing new drugs targeted against pathogenic microorganisms [PMID 2854458, 2153115, 1929327]. Several variants of the methionine salvage cycle are available in MetaCyc. The pathway shown here operates in bacteria and plants and includes polyamine biosynthesis. About This Pathway The pathway shown here depicts the formation of MTA by the production of the polyamine spermidine, although MTA is also formed during the biosynthesis of other polyamines. Unlike in higher eukaryotes, where the recycling of MTA to methionine starts with phosphorolytic cleavage by EC 2.4.2.28, S-methyl-5′-thioadenosine phosphorylase to yield S-(methyl-5-thio-α-D-ribose 1-phosphate, in most bacteria and plants this conversion is achieved by the action of two enzymes - EC 3.2.2.16, methylthioadenosine nucleosidase and EC 2.7.1.100, S-methyl-5-thioribose kinase, via the intermediate S-methyl-5-thio-D-ribose [PMID 8694776, 10574451] (see S-methyl-5'-thioadenosine degradation I). Once S-(methyl-5-thio-α-D-ribose 1-phosphate is formed, it is recycled back to L-methionine in 6 steps, comprising an isomerase, a dehydratase, an enolase, a phosphatase, an oxygenase, and a transaminase. The last enzyme, a glutamine-dependent transaminase, produces the byproduct 2-oxoglutaramate, which is believed to be toxic. Thus an additional enzyme, an ω-amidase that converts the latter to 2-oxoglutarate, is also considered a part of the pathway [PMID 24837359]. A few notes of interest about the enzymes of this pathway At least in some strains, such as Bacillus subtilis, EC 5.3.2.5, 2,3-diketo-5-methylthiopentyl-1-phosphate enolase, is a one of the few members of the RubisCO protein family [PMID 17352497]. The reaction catalyzed by EC 1.13.11.54, acireductone dioxygenase [iron(II)-requiring], can occur non-enzymatically in the presence of air. It is yet unknown whether the non-enzymatic reaction occurs in vivo [PMID 7852397]. If the enzyme that usually catalyzes this reaction binds a Ni2+ instead of Fe2+, it catalyzes a different reaction (EC 1.13.11.53, acireductone dioxygenase (Ni2+-requiring)), forming a shunt of the methionine salvage pathway (see 3-methylthiopropanoate biosynthesis) [PMID 7852397, 9880484, 11371200]. While the purpose of this shunt is yet unknown, it has been suggested that it may provide a mechanism for regulating L-methionine levels in vivo [PMID 11371200]. In some organisms, such as Klebsiella oxytoca, the reactions catalyzed by EC 5.3.2.5, 2,3-diketo-5-methylthiopentyl-1-phosphate enolase (MtnW) and EC 3.1.3.87, 2-hydroxy-3-keto-5-methylthiopentenyl-1-phosphate phosphatase (MtnX) are catalyzed by a single enzyme, EC 3.1.3.77, acireductone synthase (MtnC).
